Pyridoxine 5'-phosphate biosynthesis in Hyphococcus luteus

Class: Cofactor biosynthesis. Proteins placed by automatic annotation (unreviewed entries).

Sub-pathway: pyridoxine 5'-phosphate from D-erythrose 4-phosphate
Step 4 of 5: 4-hydroxythreonine-4-phosphate dehydrogenase (EC 1.1.1.262). Genes: pdxA (CW354_03050, A0A2S7K8Y5)
  4-(phosphooxy)-L-threonine + NAD(+) = 3-amino-2-oxopropyl phosphate + CO2 + NADH [RHEA:32275]
Step 5 of 5: pyridoxine 5'-phosphate synthase (EC 2.6.99.2). Genes: pdxJ (CW354_19135, A0A2S7K1S5)
  3-amino-2-oxopropyl phosphate + 1-deoxy-D-xylulose 5-phosphate = pyridoxine 5'-phosphate + phosphate + 2 H2O + H(+) [RHEA:15265]
